UDP-alpha-D-glucuronate biosynthesis in Sphingobacterium zhuxiongii

Class: Nucleotide-sugar biosynthesis. Proteins placed by automatic annotation (unreviewed entries).

Sub-pathway: UDP-alpha-D-glucuronate from UDP-alpha-D-glucose
Step 1 of 1: UDP-glucose 6-dehydrogenase (EC 1.1.1.22). Genes: GFH32_17250 (A0A5Q0QCR3)
  UDP-alpha-D-glucose + 2 NAD(+) + H2O = UDP-alpha-D-glucuronate + 2 NADH + 3 H(+) [RHEA:23596]
